Arl6ip1
Organism: Mus musculus (translated from human by orthology)
Evidence: text mining, prediction, high-throughput screens or automatic expansion of pathway diagrams; not curated as such by hand
Identifier: Q9JKW0
Protein name: ADP-ribosylation factor-like protein 6-interacting protein 1

Text-mined or predicted regulation:
- Transcription factors without a cited paper, each regulates transcription of Arl6ip1: Cebpa, E2f4, Ets1, Fos, Gata2, Gata3, Hnf4a, Stat1, Tfap2c [PAZAR, DoRothEA confidence D]; Ctcf [ENCODE-proximal, PAZAR, DoRothEA confidence D]; Sin3a, Tbp [ENCODE-proximal]